Organism: Thermococcus gorgonarius. Proteins placed by automatic annotation (unreviewed entries).

Sub-pathway: protein N(6)-(lipoyl)lysine from lipoate
Step 1 of 2: lipoate--protein ligase (EC 6.3.1.20). Genes: A3K92_05290 (A0A2Z2M5W0)
  L-lysyl-[lipoyl-carrier protein] + (R)-lipoate + ATP = N(6)-[(R)-lipoyl]-L-lysyl-[lipoyl-carrier protein] + AMP + diphosphate + H(+) [RHEA:49288]

Pathway: protein lipoylation via exogenous pathway (protein modification) in Thermococcus gorgonarius.
